# Pentose phosphate pathway - Alloactinosynnema sp. L-07
KEGG pathway alo00030
Organism: Alloactinosynnema sp. L-07 (Prokaryotes > Bacteria > Actinomycetota > Alloactinosynnema)
Derived from the reference map by orthology, which does not show that the pathway is active here.
Class: Metabolism > Carbohydrate metabolism

Pentose phosphate pathway (Pentose phosphate cycle) (module M00004, complete in this genome)
(1) beta-D-Glucose 6-phosphate => D-Glucono-1,5-lactone 6-phosphate. beta-D-Glucose 6-phosphate + NADP+ <=> D-Glucono-1,5-lactone 6-phosphate + NADPH + H+ (R02736, EC 1.1.1.363, 1.1.1.49). Catalysed by glucose-6-phosphate 1-dehydrogenase: CRK56330, CRK57374. Alternatively: beta-D-Glucose 6-phosphate + NAD+ <=> D-Glucono-1,5-lactone 6-phosphate + NADH + H+ (R10907, EC 1.1.1.363). Catalysed by glucose-6-phosphate 1-dehydrogenase: CRK56330, CRK57374.
(2) D-Glucono-1,5-lactone 6-phosphate => 6-Phospho-D-gluconate. D-Glucono-1,5-lactone 6-phosphate + H2O <=> 6-Phospho-D-gluconate (R02035, EC 3.1.1.31). Catalysed by 6-phosphogluconolactonase: CRK56328.
(3) 6-Phospho-D-gluconate => D-Ribulose 5-phosphate. 6-Phospho-D-gluconate + NADP+ <=> D-Ribulose 5-phosphate + CO2 + NADPH + H+ (R01528, EC 1.1.1.44). Catalysed by 6-phosphogluconate dehydrogenase: CRK60716. Alternatively: 6-Phospho-D-gluconate + NAD+ <=> D-Ribulose 5-phosphate + CO2 + NADH + H+ (R10221, EC 1.1.1.343). Catalysed by 6-phosphogluconate dehydrogenase: CRK60716.
(4) D-Ribulose 5-phosphate <=> D-Xylulose 5-phosphate (R01529, EC 5.1.3.1). Catalysed by ribulose-phosphate 3-epimerase: CRK55225, CRK56300.
(5) From the product of step 3: D-Ribulose 5-phosphate <=> D-Ribose 5-phosphate. D-Ribose 5-phosphate <=> D-Ribulose 5-phosphate (R01056, EC 5.3.1.6). Catalysed by ribose 5-phosphate isomerase B: CRK55377.
(6) D-Ribose 5-phosphate + D-Xylulose 5-phosphate <=> Sedoheptulose 7-phosphate + D-Glyceraldehyde 3-phosphate. Sedoheptulose 7-phosphate + D-Glyceraldehyde 3-phosphate <=> D-Ribose 5-phosphate + D-Xylulose 5-phosphate (R01641, EC 2.2.1.1). Catalysed by transketolase: CRK56333, CRK58827, CRK58828.
(7) Sedoheptulose 7-phosphate + D-Glyceraldehyde 3-phosphate <=> D-Erythrose 4-phosphate + D-Fructose 6-phosphate (R08575, EC 2.2.1.2). Catalysed by transaldolase: CRK56332.
(8) D-Erythrose 4-phosphate + D-Xylulose 5-phosphate <=> D-Fructose 6-phosphate + D-Glyceraldehyde 3-phosphate. D-Fructose 6-phosphate + D-Glyceraldehyde 3-phosphate <=> D-Erythrose 4-phosphate + D-Xylulose 5-phosphate (R01067, EC 2.2.1.1). Catalysed by transketolase: CRK56333, CRK58827, CRK58828.
(9) D-Fructose 6-phosphate <=> alpha-D-Glucose 6-phosphate. alpha-D-Glucose 6-phosphate <=> D-Fructose 6-phosphate (R13199, EC 5.3.1.9). Catalysed by glucose-6-phosphate isomerase: CRK56331; glucose/mannose-6-phosphate isomerase: CRK56709.
(10) alpha-D-Glucose 6-phosphate <=> beta-D-Glucose 6-phosphate (R02739, EC 5.3.1.9). Catalysed by glucose-6-phosphate isomerase: CRK56331; glucose/mannose-6-phosphate isomerase: CRK56709.

Entner-Doudoroff pathway, glucose-6P => glyceraldehyde-3P + pyruvate (module M00008, complete in this genome)
(1) beta-D-Glucose 6-phosphate => D-Glucono-1,5-lactone 6-phosphate. Reaction R02736 (CRK56330, CRK57374), as in step 1 of module M00004.
(2) D-Glucono-1,5-lactone 6-phosphate => 6-Phospho-D-gluconate. Reaction R02035 (CRK56328), as in step 2 of module M00004.
(3) 6-Phospho-D-gluconate => 2-Dehydro-3-deoxy-6-phospho-D-gluconate. 6-Phospho-D-gluconate <=> 2-Dehydro-3-deoxy-6-phospho-D-gluconate + H2O (R02036, EC 4.2.1.12). Catalysed by phosphogluconate dehydratase: CRK57375.
(4) 2-Dehydro-3-deoxy-6-phospho-D-gluconate <=> D-Glyceraldehyde 3-phosphate + Pyruvate (R05605, EC 4.1.2.14). Catalysed by 2-dehydro-3-deoxyphosphogluconate aldolase / (4S)-4-hydroxy-2-oxoglutarate aldolase: CRK57376.

Formaldehyde assimilation, ribulose monophosphate pathway (module M00345, partly present)
(1) D-Ribulose 5-phosphate + Formaldehyde <=> D-arabino-Hex-3-ulose 6-phosphate. Reaction R05338. No gene is listed for this step.
(2) D-arabino-Hex-3-ulose 6-phosphate <=> D-Fructose 6-phosphate. Reaction R05339. No gene is listed for this step.
(3) D-Fructose 6-phosphate => D-Fructose 1,6-bisphosphate. ATP + D-Fructose 6-phosphate <=> ADP + D-Fructose 1,6-bisphosphate (R00756, EC 2.7.1.11). Catalysed by ATP-dependent phosphofructokinase / diphosphate-dependent phosphofructokinase: CRK55716.
(4) D-Fructose 1,6-bisphosphate <=> D-Glyceraldehyde 3-phosphate. D-Fructose 1,6-bisphosphate <=> Glycerone phosphate + D-Glyceraldehyde 3-phosphate (R01068, EC 4.1.2.13). Catalysed by fructose-bisphosphate aldolase, class II: CRK57381, CRK60485.

Further reactions
  D-Ribose 5-phosphate <=> 5-Phospho-alpha-D-ribose 1-diphosphate. ATP + D-Ribose 5-phosphate <=> AMP + 5-Phospho-alpha-D-ribose 1-diphosphate (R01049, EC 2.7.6.1). Catalysed by ribose-phosphate pyrophosphokinase: CRK61503.
  D-Fructose 6-phosphate <=> D-Fructose 1,6-bisphosphate. Diphosphate + D-Fructose 6-phosphate <=> Orthophosphate + D-Fructose 1,6-bisphosphate (R00764, EC 2.7.1.90). Catalysed by ATP-dependent phosphofructokinase / diphosphate-dependent phosphofructokinase: CRK55716.
  D-Fructose 1,6-bisphosphate => D-Fructose 6-phosphate. D-Fructose 1,6-bisphosphate + H2O <=> D-Fructose 6-phosphate + Orthophosphate (R00762, EC 3.1.3.11). Catalysed by fructose-1,6-bisphosphatase II: CRK61615.
  alpha-D-Glucose 6-phosphate <=> beta-D-Fructose 6-phosphate (R02740, EC 5.3.1.9). Catalysed by glucose-6-phosphate isomerase: CRK56331; glucose/mannose-6-phosphate isomerase: CRK56709.
  D-Gluconic acid => 6-Phospho-D-gluconate. ATP + D-Gluconic acid <=> ADP + 6-Phospho-D-gluconate (R01737, EC 2.7.1.12). Catalysed by gluconokinase: CRK56488.
  D-Ribose <=> D-Ribose 5-phosphate. ATP + D-Ribose <=> ADP + D-Ribose 5-phosphate (R01051, EC 2.7.1.15). Catalysed by ribokinase: CRK60683.
  2-Deoxy-D-ribose 5-phosphate <=> D-Glyceraldehyde 3-phosphate. 2-Deoxy-D-ribose 5-phosphate <=> D-Glyceraldehyde 3-phosphate + Acetaldehyde (R01066, EC 4.1.2.4). Catalysed by deoxyribose-phosphate aldolase: CRK59834.
  Deoxyribose <=> 2-Deoxy-D-ribose 5-phosphate. 2-Deoxy-D-ribose 5-phosphate + ADP <=> Deoxyribose + ATP (R02750, EC 2.7.1.15). Catalysed by ribokinase: CRK60683.

Modules complete in this genome
  Pentose phosphate pathway (Pentose phosphate cycle) (M00004)
  PRPP biosynthesis, ribose-5P => PRPP (M00005)
  Pentose phosphate pathway, oxidative phase, glucose-6P => ribulose-5P (M00006)
  Pentose phosphate pathway, non-oxidative phase, fructose-6P => ribose-5P (M00007)
  Entner-Doudoroff pathway, glucose-6P => glyceraldehyde-3P + pyruvate (M00008)
